# Mismatch repair - Desulfomarina profundi
KEGG pathway dbk03430
Organism: Desulfomarina profundi (Prokaryotes > Bacteria > Thermodesulfobacteriota > Desulfomarina)
The steps and any description are KEGG's general ones. This genome's genes are matched to them by orthology.
Only part of this genome's gene assignments is listed here.
Class: Genetic Information Processing > Replication and repair

DNA mismatch repair (MMR) is a highly conserved biological pathway that plays a key role in maintaining genomic stability. MMR corrects DNA mismatches generated during DNA replication, thereby preventing mutations from becoming permanent in dividing cells. MMR also suppresses homologous recombination and was recently shown to play a role in DNA damage signaling. Defects in MMR are associated with genome-wide instability, predisposition to certain types of cancer including HNPCC, resistance to certain chemotherapeutic agents, and abnormalities in meiosis and sterility in mammalian systems. The Escherichia coli MMR pathway has been extensively studied and is well characterized. In E. coli, the mismatch-activated MutS-MutL-ATP complex licenses MutH to incise the nearest unmethylated GATC sequence. UvrD and an exonuclease generate a gap. This gap is filled by pol III and DNA ligase. The GATC sites are then methylated by Dam. Several human MMR proteins have been identified based on their homology to E. coli MMR proteins. These include human homologs of MutS and MutL. Although E. coli MutS and MutL proteins are homodimers, human MutS and MutL homologs are heterodimers. The role of hemimethylated dGATC sites as a signal for strand discrimination is not conserved from E. coli to human. Human MMR is presumed to be nick-directed in vivo, and is thought to discriminate daughter and template strands using a strand-specific nick.

Genes:
ligA (DGMP_28080): DNA ligase [K01972; EC 6.5.1.2]
DGMP_09380: hypothetical protein [K02337; EC 2.7.7.7]
dnaN (DGMP_34170): DNA polymerase III subunit beta [K02338; EC 2.7.7.7]
DGMP_29240: hypothetical protein [K02340; EC 2.7.7.7]
DGMP_00230: DNA polymerase III subunit delta' [K02341; EC 2.7.7.7]
dnaX (DGMP_11590): DNA polymerase III subunit gamma\/tau [K02343; EC 2.7.7.7]
mutS (DGMP_00880): DNA mismatch repair protein MutS [K03555]
mutL (DGMP_19450): DNA mismatch repair protein MutL [K03572]
xseA (DGMP_15180): exodeoxyribonuclease 7 large subunit [K03601; EC 3.1.11.6]
DGMP_09280: hypothetical protein [K03602; EC 3.1.11.6]
DGMP_02030: hypothetical protein [K03657; EC 5.6.2.4]
uvrd (DGMP_07400): DNA helicase [K03657; EC 5.6.2.4]
